Organism: Citrus clementina
Source: MapMan bin assignment (PLAZA 5.0)

Genes assigned to this bin (2):
- LOC18055747 (17.3 kDa class II heat shock protein)
- LOC18055745 (17.6 kDa class II heat shock protein)

MapMan bin: Protein homeostasis > protein quality control > smallHsp holdase chaperone activities > class-C-II protein
Identifier: 19.1.8.2
Parent bin: Protein homeostasis > protein quality control > smallHsp holdase chaperone activities
